A KEGG organism pathway
Organism: Streptomyces globosus (Prokaryotes > Bacteria > Actinomycetota > Streptomyces)
The steps and any description are KEGG's general ones. This genome's genes are matched to them by orthology.

## Reactions
- Daidzin => Daidzein. Daidzin + H2O <=> Daidzein + beta-D-Glucose (R13051, EC 3.2.1.21). Catalysed by beta-glucosidase: C0216_19840; beta-glucosidase: C0216_15110, C0216_17910.
- Genistin => Genistein. Genistin + H2O <=> Genistein + beta-D-Glucose (R13052, EC 3.2.1.21). Catalysed by beta-glucosidase: C0216_19840; beta-glucosidase: C0216_15110, C0216_17910.
- Isoquercitrin => Quercetin. Isoquercitrin + H2O <=> Quercetin + beta-D-Glucose (R13065, EC 3.2.1.21). Catalysed by beta-glucosidase: C0216_19840; beta-glucosidase: C0216_15110, C0216_17910.
- Naringenin 7-O-beta-D-glucoside => Naringenin. Naringenin 7-O-beta-D-glucoside + H2O <=> Naringenin + beta-D-Glucose (R13081, EC 3.2.1.21). Catalysed by beta-glucosidase: C0216_19840; beta-glucosidase: C0216_15110, C0216_17910.

The pathway described above: Degradation of flavonoids - Streptomyces globosus
KEGG pathway sgz00946
Class: Metabolism > Biosynthesis of other secondary metabolites

Flavonoids are polyphenolic compounds with the C6-C3-C6 skeleton structure. Natural flavonoids, including their O-glycoside and C-glycoside forms, are synthesized as plant secondary metabolites and thus ubiquitously found in foods of plant origin. Because of the potential health benefits of dietary flavonoids, there has been much interest in characterizing the involvement of gut microbiome and identifying key metabolites and their interactions. For example, equol metabolized from soy products is known to have estrogenic activity.
